Pathway: Phenylalanine, tyrosine and tryptophan biosynthesis - Niabella ginsenosidivorans
KEGG pathway nia00400
Organism: Niabella ginsenosidivorans (Prokaryotes > Bacteria > Bacteroidota > Niabella)
Derived from the reference map by orthology, which does not show that the pathway is active here.
Class: Metabolism > Amino acid metabolism

## Tryptophan biosynthesis, chorismate => tryptophan (module M00023, complete in this genome)
1. Chorismate => Anthranilate. Chorismate + Ammonia <=> Anthranilate + Pyruvate + H2O (R00985, EC 4.1.3.27). Catalysed by anthranilate synthase component I: A8C56_01585; anthranilate synthase component II: A8C56_01590. Alternatively: Chorismate + L-Glutamine <=> Anthranilate + Pyruvate + L-Glutamate (R00986, EC 4.1.3.27). Catalysed by anthranilate synthase component I: A8C56_01585; anthranilate synthase component II: A8C56_01590.
2. Anthranilate <=> N-(5-Phospho-D-ribosyl)anthranilate. N-(5-Phospho-D-ribosyl)anthranilate + Diphosphate <=> Anthranilate + 5-Phospho-alpha-D-ribose 1-diphosphate (R01073, EC 2.4.2.18). Catalysed by anthranilate phosphoribosyltransferase: A8C56_01595.
3. N-(5-Phospho-D-ribosyl)anthranilate <=> 1-(2-Carboxyphenylamino)-1-deoxy-D-ribulose 5-phosphate (R03509, EC 5.3.1.24). Catalysed by phosphoribosylanthranilate isomerase: A8C56_01605.
4. 1-(2-Carboxyphenylamino)-1-deoxy-D-ribulose 5-phosphate <=> Indoleglycerol phosphate. 1-(2-Carboxyphenylamino)-1-deoxy-D-ribulose 5-phosphate <=> Indoleglycerol phosphate + CO2 + H2O (R03508, EC 4.1.1.48). Catalysed by indole-3-glycerol phosphate synthase: A8C56_01600.
5. Indoleglycerol phosphate <=> L-Tryptophan. L-Serine + Indoleglycerol phosphate <=> L-Tryptophan + D-Glyceraldehyde 3-phosphate + H2O (R02722, EC 4.2.1.20). Catalysed by tryptophan synthase alpha chain: A8C56_01650; tryptophan synthase beta chain: A8C56_01645; tryptophan synthase beta chain: A8C56_10430.

## Phenylalanine biosynthesis, chorismate => phenylpyruvate => phenylalanine (module M00024, partly present)
1. Chorismate <=> Prephenate (R01715, EC 5.4.99.5). Catalysed by chorismate mutase: A8C56_06355.
2. Prephenate => Phenylpyruvate. Prephenate <=> Phenylpyruvate + H2O + CO2 (R01373, EC 4.2.1.51). Catalysed by prephenate dehydratase: A8C56_06340.
3. Phenylpyruvate <=> L-Phenylalanine. L-Phenylalanine + 2-Oxoglutarate <=> Phenylpyruvate + L-Glutamate (R00694, EC 2.6.1.1, 2.6.1.9). Catalysed by aspartate aminotransferase: A8C56_05710, A8C56_15370; histidinol-phosphate aminotransferase: A8C56_15085.

## Tyrosine biosynthesis, chorismate => HPP => tyrosine (module M00025, partly present)
1. Chorismate <=> Prephenate. Reaction R01715 (A8C56_06355), as in step 1 of module M00024.
2. Prephenate <=> 3-(4-Hydroxyphenyl)pyruvate. Prephenate + NAD+ <=> 3-(4-Hydroxyphenyl)pyruvate + CO2 + NADH + H+ (R01728, EC 1.3.1.12). Catalysed by prephenate dehydrogenase: A8C56_06350.
3. 3-(4-Hydroxyphenyl)pyruvate <=> L-Tyrosine. L-Tyrosine + 2-Oxoglutarate <=> 3-(4-Hydroxyphenyl)pyruvate + L-Glutamate (R00734, EC 2.6.1.1, 2.6.1.9). Catalysed by aspartate aminotransferase: A8C56_05710, A8C56_15370; histidinol-phosphate aminotransferase: A8C56_15085.

## Further reactions
* 2-Dehydro-3-deoxy-D-arabino-heptonate 7-phosphate => 3-Dehydroquinate. 2-Dehydro-3-deoxy-D-arabino-heptonate 7-phosphate <=> 3-Dehydroquinate + Orthophosphate (R03083, EC 4.2.3.4). Catalysed by 3-dehydroquinate synthase: A8C56_06360.
* 3-Dehydroquinate <=> 3-Dehydroshikimate. 3-Dehydroquinate <=> 3-Dehydroshikimate + H2O (R03084, EC 4.2.1.10). Catalysed by 3-dehydroquinate dehydratase II: A8C56_09995.
* Shikimate => Shikimate 3-phosphate. ATP + Shikimate <=> ADP + Shikimate 3-phosphate (R02412, EC 2.7.1.71). Catalysed by shikimate kinase: A8C56_03470.
* Shikimate 3-phosphate <=> 5-O-(1-Carboxyvinyl)-3-phosphoshikimate. Phosphoenolpyruvate + Shikimate 3-phosphate <=> Orthophosphate + 5-O-(1-Carboxyvinyl)-3-phosphoshikimate (R03460, EC 2.5.1.19). Catalysed by 3-phosphoshikimate 1-carboxyvinyltransferase: A8C56_06365.
* L-Arogenate => L-Phenylalanine. L-Arogenate <=> L-Phenylalanine + H2O + CO2 (R00691, EC 4.2.1.51). Catalysed by prephenate dehydratase: A8C56_06340.
* Indoleglycerol phosphate <=> Indole. Indoleglycerol phosphate <=> Indole + D-Glyceraldehyde 3-phosphate (R02340, EC 4.2.1.20). Catalysed by tryptophan synthase alpha chain: A8C56_01650; tryptophan synthase beta chain: A8C56_01645; tryptophan synthase beta chain: A8C56_10430.
* Indole => L-Tryptophan. L-Serine + Indole <=> L-Tryptophan + H2O (R00674, EC 4.2.1.20). Catalysed by tryptophan synthase alpha chain: A8C56_01650; tryptophan synthase beta chain: A8C56_01645; tryptophan synthase beta chain: A8C56_10430.

## Modules complete in this genome
* Tryptophan biosynthesis, chorismate => tryptophan (M00023)
